L-valine biosynthesis in Ferriphaselus amnicola

Class: Amino-acid biosynthesis. Proteins placed by automatic annotation (unreviewed entries).

Sub-pathway: L-valine from pyruvate
Step 1 of 4: acetolactate synthase (EC 2.2.1.6). Genes: OYT1_ch2081 (A0A2Z6GDL5), OYT1_ch2080 (A0A2Z6GEK6)
  2 pyruvate + H(+) = (2S)-2-acetolactate + CO2 [RHEA:25249]
Step 2 of 4: ketol-acid reductoisomerase (NADP(+)) (EC 1.1.1.86); ketol-acid reductoisomerase [NAD(P)(+)] (EC 1.1.1.383). Genes: ilvC (OYT1_ch2079, A0A2Z6GE92)
  (2R)-2,3-dihydroxy-3-methylbutanoate + NADP(+) = (2S)-2-acetolactate + NADPH + H(+) [RHEA:22068]
  (2R,3R)-2,3-dihydroxy-3-methylpentanoate + NADP(+) = (S)-2-ethyl-2-hydroxy-3-oxobutanoate + NADPH + H(+) [RHEA:13493]
Step 3 of 4: dihydroxy-acid dehydratase (EC 4.2.1.9). Genes: ilvD (OYT1_ch2562, A0A2Z6GFP7)
  (2R)-2,3-dihydroxy-3-methylbutanoate = 3-methyl-2-oxobutanoate + H2O [RHEA:24809]
  (2R,3R)-2,3-dihydroxy-3-methylpentanoate = (S)-3-methyl-2-oxopentanoate + H2O [RHEA:27694]
Step 4 of 4: branched-chain-amino-acid transaminase (EC 2.6.1.42). Genes: ilvE (OYT1_ch1527, A0A2Z6GD27)
  L-leucine + 2-oxoglutarate = 4-methyl-2-oxopentanoate + L-glutamate [RHEA:18321]
  L-valine + 2-oxoglutarate = 3-methyl-2-oxobutanoate + L-glutamate [RHEA:24813]
  L-isoleucine + 2-oxoglutarate = (S)-3-methyl-2-oxopentanoate + L-glutamate [RHEA:24801]
